One subsystem of EMBL GEMs Dysgonomonas gadei ATCC BAA 286, a genome-scale metabolic model of Dysgonomonas gadei ATCC BAA 286: 86 reactions and 36 genes.
The model file names no subsystems; reactions are grouped by the subsystem or pathway that their identifiers have in BiGG, VMH, KEGG or MetaCyc, so a group may be only a fragment of its pathway.

1. Adenylate kinase, EC 2.7.4.3
   AMP + ATP <-> 2 ADP  (cytosol)
   Genes: WP_006800095.1

2. Adentylate kinase (GTP), EC 2.7.4.4
   AMP + GTP <-> ADP + GDP  (cytosol)
   Genes: WP_006800095.1 or WP_006800838.1

3. AMP nucleosidase, EC 3.2.2.4
   AMP + H2O -> Adenine + Alpha-D-Ribose 5-phosphate  (cytosol)
   Genes: WP_006798701.1

4. Adenine phosphoribosyltransferase, EC 2.4.2.8
   Adenine + 5-Phospho-alpha-D-ribose 1-diphosphate -> AMP + Diphosphate  (cytosol)
   Genes: WP_006800715.1

5. Purine-nucleoside phosphorylase (Adenosine), EC 2.4.2.1
   Adenosine + Phosphate <-> Adenine + Alpha-D-Ribose 1-phosphate  (cytosol)
   Genes: WP_006800686.1

6. Purine-nucleoside phosphorylase (Deoxyadenosine), EC 2.4.2.1
   Deoxyadenosine + Phosphate <-> 2-Deoxy-D-ribose 1-phosphate + Adenine  (cytosol)
   Genes: WP_006800686.1

7. Deoxyuridine phosphorylase, EC 2.4.2.4
   Deoxyuridine + Phosphate <-> 2-Deoxy-D-ribose 1-phosphate + Uracil  (cytosol)
   Genes: WP_006800686.1

8. Purine-nucleoside phosphorylase (Deoxyguanosine), EC 2.4.2.4
   Deoxyguanosine + Phosphate <-> 2-Deoxy-D-ribose 1-phosphate + Guanine  (cytosol)
   Genes: WP_006800686.1

9. Purine-nucleoside phosphorylase (Deoxyinosine), EC 2.4.2.4
   Deoxyinosine + Phosphate <-> 2-Deoxy-D-ribose 1-phosphate + Hypoxanthine  (cytosol)
   Genes: WP_006800686.1

10. Hypoxanthine phosphoribosyltransferase (Hypoxanthine), EC 2.4.2.8
   Hypoxanthine + 5-Phospho-alpha-D-ribose 1-diphosphate -> IMP + Diphosphate  (cytosol)
   Genes: WP_006800094.1

11. 5'-nucleotidase (IMP), EC 3.1.3.5
   H2O + IMP -> Inosine + Phosphate  (cytosol)
   Genes: WP_006798603.1

12. Purine-nucleoside phosphorylase (Inosine), EC 2.4.2.15
   Inosine + Phosphate <-> Hypoxanthine + Alpha-D-Ribose 1-phosphate  (cytosol)
   Genes: WP_006800686.1

13. Purine-nucleoside phosphorylase (Guanosine), EC 2.4.2.15
   Guanosine + Phosphate <-> Guanine + Alpha-D-Ribose 1-phosphate  (cytosol)
   Genes: WP_006800686.1

14. Guanine phosphoribosyltransferase, EC 2.4.2.8
   Guanine + 5-Phospho-alpha-D-ribose 1-diphosphate -> GMP + Diphosphate  (cytosol)
   Genes: WP_006800094.1

15. Guanylate kinase (GMP:ATP), EC 2.7.4.8
   ATP + GMP <-> ADP + GDP  (cytosol)
   Genes: WP_006800838.1

16. 5'-nucleotidase (GMP), EC 3.1.3.5
   GMP + H2O -> Guanosine + Phosphate  (cytosol)
   Genes: WP_006798603.1

17. Purine-nucleoside phosphorylase (Xanthosine), EC 2.4.2.1
   Phosphate + Xanthosine <-> Alpha-D-Ribose 1-phosphate + Xanthine  (cytosol)
   Genes: WP_006800686.1

18. Pyrimidine-nucleoside phosphorylase (uracil), EC 2.4.2.3
   Phosphate + Uridine <-> Alpha-D-Ribose 1-phosphate + Uracil  (cytosol)
   Genes: WP_006801059.1

19. Uracil phosphoribosyltransferase, EC 2.4.2.9
   5-Phospho-alpha-D-ribose 1-diphosphate + Uracil -> Diphosphate + UMP  (cytosol)
   Genes: WP_006798727.1

20. 5'-nucleotidase (UMP), EC 3.1.3.5
   H2O + UMP -> Phosphate + Uridine  (cytosol)
   Genes: WP_006798603.1 or WP_006801291.1

21. Uridine kinase  ATPUridine, EC 2.7.1.48
   ATP + Uridine -> ADP + H+ + UMP  (cytosol)
   Genes: WP_006798856.1

22. UMP kinase, EC 2.7.4.4
   ATP + UMP <-> ADP + UDP  (cytosol)
   Genes: WP_006798671.1 or WP_006798765.1 or WP_006799540.1

23. Uridine kinase (GTP:Uridine), EC 2.7.1.48
   GTP + Uridine -> GDP + H+ + UMP  (cytosol)
   Genes: WP_006798856.1

24. Xanthine phosphoribosyltransferase, EC 2.4.2.8
   5-Phospho-alpha-D-ribose 1-diphosphate + Xanthine -> Diphosphate + Xanthosine 5'-phosphate  (cytosol)
   Genes: WP_006800843.1

25. 5'-nucleotidase (XMP), EC 3.1.3.5
   H2O + Xanthosine 5'-phosphate -> Phosphate + Xanthosine  (cytosol)
   Genes: WP_006798603.1

26. Ap4A synthetase, EC 2.7.7
   2 ATP + H+ -> P1,P4-Bis(5'-adenosyl) tetraphosphate + Diphosphate  (cytosol)
   Genes: WP_006801409.1

27. Ap4A hydrolase, EC 3.6.1.41
   P1,P4-Bis(5'-adenosyl) tetraphosphate + H2O -> 2 ADP + 2 H+  (cytosol)

28. ATP amine hydrolysis (spontaneous), EC 3.5.4.18
   ATP + H+ + H2O -> ITP + Ammonium  (cytosol)
   Genes: none (spontaneous)

29. Adentylate kinase (ITP)
   AMP + ITP <-> ADP + IDP  (cytosol)
   Genes: WP_006800095.1

30. Nucleoside-triphosphatase (ITP), EC 3.6.1.5
   H2O + ITP -> H+ + IDP + Phosphate  (cytosol)
   Genes: WP_006798669.1

31. Nucleoside triphosphate pyrophosphorylase (itp), EC 3.6.1.8
   H2O + ITP -> H+ + IMP + Diphosphate  (cytosol)
   Genes: WP_006800353.1 or WP_006801331.1

32. Cytidylate kinase (CMP), EC 2.7.4.25
   ATP + CMP <-> ADP + CDP  (cytosol)
   Genes: WP_006798765.1 or WP_006799540.1

33. Nucleoside-diphosphate kinase (ATP:CDP), EC 2.7.4.6
   ATP + CDP <-> ADP + CTP  (cytosol)
   Genes: WP_006801340.1

34. Nucleoside-triphosphatase (CTP), EC 3.6.1.5
   CTP + H2O -> CDP + H+ + Phosphate  (cytosol)
   Genes: WP_006798669.1 or WP_006800353.1

35. Ribonucleoside-diphosphate reductase (CDP), EC 1.17.4.1
   CDP + Reduced thioredoxin -> DCDP + H2O + Oxidized thioredoxin  (cytosol)
   Genes: WP_006798266.1 or WP_006798651.1 or WP_006800613.1

36. Cytidylate kinase (dCMP), EC 2.7.4.25
   ATP + DCMP <-> ADP + DCDP  (cytosol)
   Genes: WP_006799540.1

37. Nucleoside-diphosphate kinase (ATP:dCDP), EC 2.7.4.6
   ATP + DCDP <-> ADP + DCTP  (cytosol)
   Genes: WP_006801340.1

38. Nucleoside triphosphate pyrophosphorylase (dctp), EC 3.6.1.65
   DCTP + H2O -> DCMP + H+ + Diphosphate  (cytosol)
   Genes: WP_006801331.1

39. 5'-nucleotidase (dCMP), EC 3.1.3.89
   DCMP + H2O -> Deoxycytidine + Phosphate  (cytosol)
   Genes: WP_006798603.1

40. Deoxycytidine deaminase, EC 3.5.4.5
   Deoxycytidine + H+ + H2O -> Deoxyuridine + Ammonium  (cytosol)
   Genes: WP_006798631.1

41. Nucleoside triphosphate pyrophosphorylase (ctp), EC 3.6.1.8
   CTP + H2O -> CMP + H+ + Diphosphate  (cytosol)
   Genes: WP_006801331.1

42. Ribonucleoside triphosphate reductase  CTP, EC 1.17.4.2
   CTP + Reduced thioredoxin -> DCTP + H2O + Oxidized thioredoxin  (cytosol)
   Genes: WP_006798955.1

43. Diguanylate cyclase
   2 GTP -> 2 Diphosphate + Cyclic diguanosine monophosphate  (cytosol)
   Genes: WP_006797803.1 or WP_006798136.1 or WP_006799236.1 or WP_006799858.1

44. GTP diphosphohydrolase, EC 3.6.1.5
   GTP + 2 H2O -> GMP + 2 H+ + 2 Phosphate  (cytosol)
   Genes: WP_006800413.1

45. GTP amine hydrolysis (spontaneous)
   GTP + H+ + H2O -> Ammonium + XTP  (cytosol)
   Genes: none (spontaneous)

46. Nucleoside triphosphate pyrophosphorylase (xtp), EC 3.6.1.66
   H2O + XTP -> H+ + Diphosphate + Xanthosine 5'-phosphate  (cytosol)
   Genes: WP_006800353.1

47. Linear diguanylate phosphodiesterase
   H2O + 5-Phosphoguanylyl(3->5)guanosine -> 2 GMP + H+  (cytosol)

48. Nucleoside-diphosphate kinase (ATP:GDP), EC 2.7.4.6
   ATP + GDP <-> ADP + GTP  (cytosol)
   Genes: WP_006801340.1

49. Nucleoside-diphosphate kinase (ATP:UDP), EC 2.7.4.6
   ATP + UDP <-> ADP + UTP  (cytosol)
   Genes: WP_006801340.1

50. Nucleoside triphosphate pyrophosphorylase (utp), EC 3.6.1.8
   H2O + UTP -> H+ + Diphosphate + UMP  (cytosol)
   Genes: WP_006801331.1

51. Ribonucleoside triphosphate reductase  UTP, EC 1.17.4.2
   Reduced thioredoxin + UTP -> DUTP + H2O + Oxidized thioredoxin  (cytosol)
   Genes: WP_006798955.1

52. DUTP diphosphatase, EC 3.6.1.23
   DUTP + H2O -> DUMP + H+ + Diphosphate  (cytosol)
   Genes: WP_006800912.1 or WP_006801331.1

53. 5'-nucleotidase (dUMP), EC 3.1.3.89
   DUMP + H2O -> Deoxyuridine + Phosphate  (cytosol)
   Genes: WP_006798603.1 or WP_006801291.1

54. Thymidylate synthase, EC 2.1.1.45
   DUMP + 5,10-Methylenetetrahydrofolate -> 7,8-Dihydrofolate + DTMP  (cytosol)
   Genes: WP_006801466.1

55. DTMP kinase, EC 2.7.4.9
   ATP + DTMP <-> ADP + DTDP  (cytosol)

56. Nucleoside-diphosphate kinase (ATP:dTDP), EC 2.7.4.6
   ATP + DTDP <-> ADP + DTTP  (cytosol)
   Genes: WP_006801340.1

57. Nucleoside triphosphate pyrophosphorylase (dttp), EC 3.6.1.19
   DTTP + H2O -> DTMP + H+ + Diphosphate  (cytosol)
   Genes: WP_006801331.1

58. 5'-nucleotidase (dTMP), EC 3.1.3.89
   DTMP + H2O -> Phosphate + Thymidine  (cytosol)
   Genes: WP_006798603.1 or WP_006801291.1

59. Thymidine kinase (ATP:thymidine), EC 2.7.1.21
   ATP + Thymidine -> ADP + DTMP + H+  (cytosol)

60. Uridylate kinase (dUMP), EC 2.7.4.9
   ATP + DUMP <-> ADP + DUDP  (cytosol)
   Genes: WP_006798671.1 or WP_006799540.1

61. Nucleoside-diphosphate kinase (ATP:dUDP), EC 2.7.4.6
   ATP + DUDP <-> ADP + DUTP  (cytosol)
   Genes: WP_006801340.1

62. Nicotinate-nucleotide adenylyltransferase, EC 2.7.7.18
   ATP + H+ + Nicotinate D-ribonucleotide <-> Deamino-NAD+ + Diphosphate  (cytosol)
   Genes: WP_006799299.1 or WP_006800839.1

63. 5'-nucleotidase (CMP), EC 3.1.3.91
   CMP + H2O -> Cytidine + Phosphate  (cytosol)
   Genes: WP_006798603.1

64. Cytidine deaminase, EC 3.5.4.5
   Cytidine + H+ + H2O -> Ammonium + Uridine  (cytosol)
   Genes: WP_006798631.1

65. Cytidine kinase (GTP), EC 2.7.1.48
   Cytidine + GTP -> CMP + GDP + H+  (cytosol)
   Genes: WP_006798856.1

66. 5'-nucleotidase (AMP), EC 3.1.3.5
   AMP + H2O -> Adenosine + Phosphate  (cytosol)
   Genes: WP_006798603.1

67. Adenosine kinase, EC 2.7.1.74
   Adenosine + ATP -> ADP + AMP + H+  (cytosol)
   Genes: WP_006800095.1

68. Nucleoside-triphosphatase (GTP), EC 3.6.5.6
   GTP + H2O -> GDP + H+ + Phosphate  (cytosol)
   Genes: WP_006798669.1 or WP_006800353.1

69. Nucleoside triphosphate pyrophosphorylase (gtp), EC 3.6.1.8
   GTP + H2O -> GMP + H+ + Diphosphate  (cytosol)
   Genes: WP_006801331.1

70. Nucleoside triphosphate pyrophosphorylase (atp), EC 3.6.1.8
   ATP + H2O -> AMP + H+ + Diphosphate  (cytosol)
   Genes: WP_006801331.1

71. Ribonucleoside-diphosphate reductase (ADP), EC 1.17.4.1
   ADP + Reduced thioredoxin -> DADP + H2O + Oxidized thioredoxin  (cytosol)
   Genes: WP_006798266.1 or WP_006798651.1 or WP_006800613.1

72. Deoxyadenylate kinase, EC 2.7.4.3
   ATP + DAMP <-> ADP + DADP  (cytosol)
   Genes: WP_006800095.1 or WP_006801193.1

73. Nucleoside-diphosphate kinase (ATP:dADP), EC 2.7.4.6
   ATP + DADP <-> ADP + DATP  (cytosol)
   Genes: WP_006801340.1

74. DATP amine hydrolysis (spontaneous)
   DATP + H+ + H2O -> DITP + Ammonium  (cytosol)
   Genes: none (spontaneous)

75. Nucleoside triphosphate pyrophosphorylase (ditp), EC 3.6.1.66
   DITP + H2O -> DIMP + H+ + Diphosphate  (cytosol)
   Genes: WP_006800353.1 or WP_006801331.1

76. 5'-nucleotidase (dIMP)
   DIMP + H2O -> Deoxyinosine + Phosphate  (cytosol)
   Genes: WP_006798603.1

77. Nucleoside triphosphate pyrophosphorylase (datp), EC 3.6.1.19
   DATP + H2O -> DAMP + H+ + Diphosphate  (cytosol)
   Genes: WP_006801331.1

78. 5'-nucleotidase (dAMP), EC 3.1.3.89
   DAMP + H2O -> Deoxyadenosine + Phosphate  (cytosol)
   Genes: WP_006798603.1

79. Ribonucleoside-diphosphate reductase (GDP), EC 1.17.4.1
   GDP + Reduced thioredoxin -> DGDP + H2O + Oxidized thioredoxin  (cytosol)
   Genes: WP_006798266.1 or WP_006798651.1 or WP_006800613.1

80. Deoxyguanylate kinase (dGMP:ATP), EC 2.7.4.8
   ATP + DGMP <-> ADP + DGDP  (cytosol)
   Genes: WP_006800838.1

81. Nucleoside-diphosphate kinase (ATP:dGDP), EC 2.7.4.6
   ATP + DGDP <-> ADP + DGTP  (cytosol)
   Genes: WP_006801340.1

82. Nucleoside triphosphate pyrophosphorylase (dgtp), EC 3.6.1.19
   DGTP + H2O -> DGMP + H+ + Diphosphate  (cytosol)
   Genes: WP_006801331.1

83. Nucleoside triphosphate tripolyhydrolase, EC 3.1.5.1
   DGTP + H2O -> Deoxyguanosine + Inorganic triphosphate  (cytosol)
   Genes: WP_006800374.1

84. Ribonucleoside-diphosphate reductase (UDP), EC 1.17.4.1
   Reduced thioredoxin + UDP -> DUDP + H2O + Oxidized thioredoxin  (cytosol)
   Genes: WP_006798266.1 or WP_006798651.1 or WP_006800613.1

85. Ribonucleoside triphosphate reductase  ATP, EC 1.17.4.2
   ATP + Reduced thioredoxin -> DATP + H2O + Oxidized thioredoxin  (cytosol)
   Genes: WP_006798955.1

86. Ribonucleoside triphosphate reductase  GTP, EC 1.17.4.2
   GTP + Reduced thioredoxin -> DGTP + H2O + Oxidized thioredoxin  (cytosol)
   Genes: WP_006798955.1

Genes: WP_006800095.1, WP_006800838.1, WP_006800715.1, WP_006798701.1, WP_006801409.1, WP_006798631.1, WP_006798856.1, WP_006798765.1, WP_006799540.1, WP_006801193.1, WP_006797803.1, WP_006798136.1, WP_006799236.1, WP_006799858.1, WP_006800686.1, WP_006800912.1, WP_006801331.1, WP_006800413.1, WP_006800094.1, WP_006801340.1, WP_006799299.1, WP_006800839.1, WP_006798603.1, WP_006801291.1, WP_006798669.1, WP_006800353.1, WP_006800374.1, WP_006801059.1, WP_006798266.1, WP_006798651.1, WP_006800613.1, WP_006798955.1, WP_006801466.1, WP_006798671.1, WP_006798727.1, WP_006800843.1

Subsystem: Nucleotide Salvage Pathway